Glycolysis in Komagataeibacter melaceti

Class: Carbohydrate degradation. Proteins placed by automatic annotation (unreviewed entries).

Sub-pathway: D-glyceraldehyde 3-phosphate and glycerone phosphate from D-glucose
Step 2 of 4: glucose-6-phosphate isomerase (EC 5.3.1.9). Genes: tal (DY926_16180, A0A371YW92), tal (DY926_11450, A0A371YYX1)
  alpha-D-glucose 6-phosphate = beta-D-fructose 6-phosphate [RHEA:11816]
Step 4 of 4: fructose-bisphosphate aldolase (EC 4.1.2.13). Genes: DY926_14395 (A0A371YX81)
  beta-D-fructose 1,6-bisphosphate = D-glyceraldehyde 3-phosphate + dihydroxyacetone phosphate [RHEA:14729]

Sub-pathway: D-glyceraldehyde 3-phosphate from glycerone phosphate
Step 1 of 1: triose-phosphate isomerase (EC 5.3.1.1). Genes: DY926_13625 (A0A371YXT9), tpiA (DY926_05875, A0A371Z1M3)
  D-glyceraldehyde 3-phosphate = dihydroxyacetone phosphate [RHEA:18585]

Sub-pathway: pyruvate from D-glyceraldehyde 3-phosphate
Step 2 of 5: phosphoglycerate kinase (EC 2.7.2.3). Genes: pgk (DY926_14930, A0A371YX18)
  (2R)-3-phosphoglycerate + ATP = (2R)-3-phospho-glyceroyl phosphate + ADP [RHEA:14801]
Step 3 of 5: phosphoglycerate mutase (2,3-diphosphoglycerate-dependent) (EC 5.4.2.11); phosphoglycerate mutase (2,3-diphosphoglycerate-independent) (EC 5.4.2.12). Genes: gpmI (DY926_07290, A0A371Z159)
  (2R)-2-phosphoglycerate = (2R)-3-phosphoglycerate [RHEA:15901]
Step 4 of 5: phosphopyruvate hydratase (EC 4.2.1.11). Genes: eno (DY926_05570, A0A371Z285)
  (2R)-2-phosphoglycerate = phosphoenolpyruvate + H2O [RHEA:10164]
Step 5 of 5: pyruvate kinase (EC 2.7.1.40). Genes: pyk (DY926_03615, A0A371Z301)
  pyruvate + ATP = phosphoenolpyruvate + ADP + H(+) [RHEA:18157]

Not placed at a step:
Other members. Genes: DY926_11435 (A0A371YYW1)
